Pathway: Toll and Imd signaling pathway - Thrips palmi (melon thrips)
KEGG pathway tpal04624
Organism: Thrips palmi (melon thrips) (Eukaryotes > Animals > Insects > other Insecta)
Genes are placed on KEGG's reference pathway by orthology. The organism may not use every step.
Class: Organismal Systems > Immune system

Insects, such as Drosophila, have evolved complex mechanisms to combat microbial infection. TOLL and IMD pathways are responsible for the immune response that functions through the production of antimicrobial peptides (AMPs). The TOLL pathway mainly detects fungi, Gram-positive bacteria and virulence factors (proteases et al.). Activation of the TOLL pathway results in degradation of Cactus and localization of Dorsal and Dif to the nucleus. On the other hand, the IMD pathway responses to Gram-negative bacteria and leads to the activation of Relish. Dorsal, Dif and Relish induce the transcriptional up-regulation of AMPs in the nucleus.

Interactions and regulation (reference wiring, genes placed by orthology):
  117644313 [GNBP3] activates 117649907 [MODSP]/117644806 [MODSP].
  PGRP-SA/117653381 [PGRP] activates 117649907 [MODSP]/117644806 [MODSP].
  PGRP-SA/117653381 [PGRP] binds 117644271 [GNBP1]/117645095 [GNBP1]/117645096 [GNBP1].
  117644271 [GNBP1]/117645095 [GNBP1]/117645096 [GNBP1] activates 117649907 [MODSP]/117644806 [MODSP].
  117648106 [SPIRIT] activates 117651024 [SPE].
  Tl group (Tl, Toll-6, Tollo, 117652348 [TL], 117652519 [TL]) activates Myd88.
  117653576 [IRAK4] binds Myd88 and 117642900 [IRAK1]/117643118 [IRAK1].
  117642900 [IRAK1]/117643118 [IRAK1] activates 117654524 [NFKBIA] by phosphorylation.
  117654524 [NFKBIA] binds 117647666 [REL].
  slmb/117644254 [FBXW1_11] activates 117654524 [NFKBIA] by ubiquitination.
  117647666 [REL] activates 117648191 [DEF]/117648194 [DEF].
  Duox activates Hydrogen peroxide.
  Mekk1 activates lic by phosphorylation.
  lic activates 117648068 [P38] by phosphorylation.
  117648068 [P38] activates Atf-2 by phosphorylation.
  eff/117649926 [UBE2D]/117650733 [UBE2D] binds Uev1A and 117652864 [BIRC2_3].
  Uev1A binds 117650289 [UBE2N].
  117652864 [BIRC2_3] binds 117650289 [UBE2N].
  117652864 [BIRC2_3] binds 117639241 [CASP8]/117654141 [CASP8] (ubiquitination).
  117654453 [MAP3K7] activates 117641320 [MAP2K7] by phosphorylation.
  117641320 [MAP2K7] activates bsk by phosphorylation.
  IKKbeta activates 117643877 [NFKB1]/117644098 [NFKB1] by phosphorylation.
  casp inhibits 117643877 [NFKB1]/117644098 [NFKB1].
  117643877 [NFKB1]/117644098 [NFKB1] activates 117642659 [PGRP-LB] and 117645114 [DPT].

Genes:
  117644313: beta-1,3-glucan-binding protein-like [K20692]
  117644271: beta-1,3-glucan-binding protein 1-like isoform X1 [K20697]
  117645095: beta-1,3-glucan-binding protein-like [K20697]
  117645096: beta-1,3-glucan-binding protein-like [K20697]
  117653381: uncharacterized protein LOC117653381 [K01446]
  PGRP-SA (117644801): peptidoglycan-recognition protein 2 [K01446]
  117649907: serine protease 33-like [K20674; EC 3.4.21.-]
  117644806: modular serine protease-like isoform X1 [K20674; EC 3.4.21.-]
  117648106: transmembrane protease serine 9-like [K20675]
  117651024: spaetzle-processing enzyme-like [K20672; EC 3.4.21.-]
  Tl (117650493): protein toll [K18809]
  Toll-6 (117652439): toll-like receptor 6 [K18809]
  Tollo (117652501): toll-like receptor Tollo [K18809]
  117652348: toll-like receptor 7 [K18809]
  117652519: toll-like receptor Tollo [K18809]
  Myd88 (117649129): myeloid differentiation primary response protein MyD88 isoform X1 [K04729]
  117653576: interleukin-1 receptor-associated kinase 4-like [K04733; EC 2.7.11.1]
  117642900: serine/threonine-protein kinase RIPK-like [K04730; EC 2.7.11.1]
  117643118: serine/threonine-protein kinase pelle-like [K04730; EC 2.7.11.1]
  117654524: NF-kappa-B inhibitor cactus-like [K04734]
  117647666: embryonic polarity protein dorsal-like isoform X1 [K09254]
  slmb (117641680): beta-TrCP isoform X1 [K03362]
  117644254: F-box/LRR-repeat protein 7-like [K03362]
  117648191: defensin-like [K20668]
  117648194: defensin-like [K20668]
  117642659: peptidoglycan-recognition protein LB-like isoform X1 [K24076; EC 3.5.1.28]
  117653028: peptidoglycan-recognition protein 2-like [K24096; EC 3.5.1.28]
  117653026: uncharacterized protein LOC117653026 [K24074]
  117653620: peptidoglycan-recognition protein LE-like [K24074]
  117653749: uncharacterized protein LOC117653749 [K24074]
  eff (117652560): ubiquitin-conjugating enzyme E2-17 kDa [K06689; EC 2.3.2.23]
  117649926: ubiquitin-conjugating enzyme E2 D2B-like [K06689; EC 2.3.2.23]
  117650733: ubiquitin-conjugating enzyme E2 35-like [K06689; EC 2.3.2.23]
  117652864: death-associated inhibitor of apoptosis 2-like [K16060]
  Uev1A (117651321): ubiquitin-conjugating enzyme E2 variant 2 [K10704]
  117650289: ubiquitin-conjugating enzyme E2 N [K10580; EC 2.3.2.23]
  117639241: uncharacterized protein LOC117639241 isoform X1 [K04398; EC 3.4.22.61]
  117654141: caspase-8-like [K04398; EC 3.4.22.61]
  117654453: mitogen-activated protein kinase kinase kinase 7-like [K04427; EC 2.7.11.25]
  Mekk1 (117639168): mitogen-activated protein kinase kinase kinase 4 [K04428; EC 2.7.11.25]
  lic (117649816): dual specificity mitogen-activated protein kinase kinase 6 isoform X1 [K04432; EC 2.7.12.2]
  117648068: mitogen-activated protein kinase p38b-like isoform X1 [K04441; EC 2.7.11.24]
  Atf-2 (117639045): cyclic AMP-dependent transcription factor ATF-2 [K04450]
  Duox (117640823): dual oxidase [K13411; EC 1.6.3.1, 1.11.1.-]
  117641320: dual specificity mitogen-activated protein kinase kinase hemipterous-like [K04431; EC 2.7.12.2]
  bsk (117654111): stress-activated protein kinase JNK isoform X1 [K04440; EC 2.7.11.24]
  Jra (117648238): transcription factor AP-1 [K04448]
  kay (117651361): transcription factor kayak, isoforms A/B/F isoform X1 [K09031]
  IKKbeta (117643604): inhibitor of nuclear factor kappa-B kinase subunit alpha [K07209; EC 2.7.11.10]
  117645322: ankyrin-3-like isoform X1 [K09255]
  117643877: nuclear factor NF-kappa-B p110 subunit-like isoform X1 [K02580]
  117644098: uncharacterized protein LOC117644098 isoform X1 [K02580]
  casp (117642680): FAS-associated factor 1 [K20703]
  117645114: diptericin A [K20669]

Compounds on the reference map, across all species:
Hydrogen peroxide

Related pathways:
  MAPK signaling pathway - fly; Ubiquitin mediated proteolysis; Apoptosis - fly
